One subsystem of Chlorella Ohadii GEM (fayazsoleymani/c_ohadii_GEM), a genome-scale metabolic model of Chlorella ohadii: 3 reactions and 7 genes.

- L-glutamate + 3-cyano-L-alanine → gamma-Glutamyl-beta-cyanoalanine + H2O in the mitochondrion. (5-glutamyl)-peptide:amino-acid 5-glutamyltransferase, encoded by KAI7838520.1.
- beta-aminopropionitrile + L-glutamate → gamma-Glutamyl-beta-aminopropiononitrile + H2O in the mitochondrion. gamma-glutamyl-beta-aminopropiononitrile amidohydrolase, encoded by KAI7838520.1.
- lotaustralin + H2O → (2S)-2-hydroxy-2-methylbutanenitrile + beta-D-glucopyranose in the cytoplasm. beta-D-glucoside glucohydrolase, encoded by KAI7837513.1 or KAI7841512.1 or KAI7841916.1 or KAI7839664.1 or KAI7836464.1 or KAI7836814.1.

Genes: KAI7838520.1, KAI7837513.1, KAI7841512.1, KAI7841916.1, KAI7839664.1, KAI7836464.1, KAI7836814.1

Subsystem: Cyanoamino acid metabolism